Organism: Xanthobacter tagetidis. Proteins placed by automatic annotation (unreviewed entries).

Sub-pathway: 3-deoxy-D-manno-octulosonate from D-ribulose 5-phosphate
Step 2 of 3: 3-deoxy-8-phosphooctulonate synthase (EC 2.5.1.55). Genes: kdsA (D9R14_14110, A0A3L7AAA6)
  D-arabinose 5-phosphate + phosphoenolpyruvate + H2O = 3-deoxy-alpha-D-manno-2-octulosonate-8-phosphate + phosphate [RHEA:14053]

Pathway: 3-deoxy-D-manno-octulosonate biosynthesis (carbohydrate biosynthesis) in Xanthobacter tagetidis.
